Coenzyme A biosynthesis in Cupriavidus pauculus

Class: Cofactor biosynthesis. Proteins placed by automatic annotation (unreviewed entries).

Sub-pathway: CoA from (R)-pantothenate
Step 1 of 5: pantothenate kinase (EC 2.7.1.33). Genes: coaX (CYJ10_01430, A0A2N5CIE8), coaX (EHF44_05030, A0A3G8H048), coaX (FOB72_14250, A0A5P2H6H2)
  (R)-pantothenate + ATP = (R)-4'-phosphopantothenate + ADP + H(+) [RHEA:16373]
Step 3 of 5: phosphopantothenoylcysteine decarboxylase (EC 4.1.1.36); phosphopantothenate--cysteine ligase (CTP) (EC 6.3.2.5). Genes: coaBC (CYJ10_06995, A0A2N5CGS2), coaBC (EHF44_08615, A0A3G8GZA8), coaBC (FOB72_00880, A0A5P2GYS1)
  N-[(R)-4-phosphopantothenoyl]-L-cysteine + H(+) = (R)-4'-phosphopantetheine + CO2 [RHEA:16793]
  (R)-4'-phosphopantothenate + L-cysteine + CTP = N-[(R)-4-phosphopantothenoyl]-L-cysteine + CMP + diphosphate + H(+) [RHEA:19397]
Step 4 of 5: pantetheine-phosphate adenylyltransferase (EC 2.7.7.3). Genes: coaD (CYJ10_02555, A0A2N5CJ16), coaD (EHF44_03950, A0A3G8GXE6), coaD (FOB72_13065, A0A5P2H4Q3)
  (R)-4'-phosphopantetheine + ATP + H(+) = 3'-dephospho-CoA + diphosphate [RHEA:19801]
Step 5 of 5: dephospho-CoA kinase (EC 2.7.1.24). Genes: coaE (CYJ10_06160, A0A2N5CGA4), coaE (EHF44_07815, A0A3G8GYU6), coaE (FOB72_17100, A0A5P2H628)
  3'-dephospho-CoA + ATP = ADP + CoA + H(+) [RHEA:18245]
